A KEGG organism pathway
Organism: Ictalurus furcatus (blue catfish) (Eukaryotes > Animals > Fishes > Siluriformes)
The steps and any description are KEGG's general ones. This genome's genes are matched to them by orthology.

Genes
- skp1 (128622566): S-phase kinase-associated protein 1 [K03094]
- csnk2b (128616243): casein kinase II subunit beta isoform X1 [K03115]
- max (128600940): protein max isoform X1 [K04453]
- 128612360: protein max isoform X1 [K04453]
- crebbpa (128603019): CREB-binding protein isoform X1 [K04498; EC 2.3.1.48]
- ep300b (128615555): histone acetyltransferase p300 isoform X1 [K04498; EC 2.3.1.48]
- ep300a (128616552): histone acetyltransferase p300 isoform X1 [K04498; EC 2.3.1.48]
- crebbpb (128624929): CREB binding protein b isoform X1 [K04498; EC 2.3.1.48]
- tfdp1b (128601705): transcription factor Dp-1b isoform X1 [K04683]
- 128607849: transcription factor Dp-1-like [K04683]
- tfdp1a (128608752): transcription factor Dp-1a [K04683]
- hdac1 (128615423): histone deacetylase 1 isoform X1 [K06067; EC 3.5.1.98]
- ube2d3 (128605451): ubiquitin-conjugating enzyme E2 D3 isoform X1 [K06689; EC 2.3.2.23]
- ube2d4 (128607353): ubiquitin-conjugating enzyme E2 D4 [K06689; EC 2.3.2.23]
- ube2d1a (128612947): ubiquitin-conjugating enzyme E2 D1a [K06689; EC 2.3.2.23]
- ube2d1b (128616551): ubiquitin-conjugating enzyme E2 D1b isoform X1 [K06689; EC 2.3.2.23]
- ube2d2 (128617936): ubiquitin-conjugating enzyme E2 D2 [K06689; EC 2.3.2.23]
- ube2d2l (128624094): ubiquitin-conjugating enzyme E2D 2 (UBC4/5 homolog, yeast), like [K06689; EC 2.3.2.23]
- bap1 (128625033): ubiquitin carboxyl-terminal hydrolase BAP1 isoform X1 [K08588; EC 3.4.19.12]
- yy1b (128601038): transcriptional repressor protein YY1b isoform X1 [K09201]
- yy1a (128613177): transcriptional repressor protein YY1a [K09201]
- e2f6 (128601086): transcription factor E2F6 isoform X1 [K09390]
- foxk1 (128600086): forkhead box protein K1 [K09404]
- 128615564: forkhead box protein K2-like [K09404]
- foxk2a (128616727): forkhead box protein K2 isoform X1 [K09404]
- ogt.1 (128611189): UDP-N-acetylglucosamine--peptide N-acetylglucosaminyltransferase 110 kDa subunit isoform X1 [K09667; EC 2.4.1.255]
- kdm2aa (128605953): lysine (K)-specific demethylase 2Aa isoform X1 [K10276; EC 1.14.11.27]
- kdm2ab (128611881): lysine-specific demethylase 2A isoform X1 [K10276; EC 1.14.11.27]
- rnf2 (128620944): E3 ubiquitin-protein ligase RING2 [K10695; EC 2.3.2.27]
- rbbp4 (128600348): histone-binding protein RBBP4 [K10752]
- rbbp7 (128614269): histone-binding protein RBBP7 isoform X1 [K10752]
- ezh2 (128599471): histone-lysine N-methyltransferase EZH2 [K11430; EC 2.1.1.356]
- cbx2 (128615566): chromobox protein homolog 2 [K11451]
- cbx4 (128599715): E3 SUMO-protein ligase CBX4 [K11452; EC 2.3.2.-]
- 128616111: E3 SUMO-protein ligase CBX4-like [K11452; EC 2.3.2.-]
- cbx7a (128615578): chromobox homolog 7a isoform X1 [K11454]
- cbx7b (128616553): chromobox protein homolog 7 [K11454]
- cbx8a (128599722): chromobox protein homolog 8a [K11455]
- cbx8b (128615766): chromobox protein homolog 8b [K11455]
- phc1 (128617578): polyhomeotic-like protein 1 [K11456]
- phc2b (128614741): polyhomeotic-like protein 2b isoform X1 [K11457]
- phc2a (128618905): polyhomeotic-like protein 2 isoform X1 [K11457]
- bmi1b (128623935): polycomb complex protein BMI-1-B [K11459]
- 128612282: polycomb protein SCMH1 isoform X1 [K11461]
- eed (128602219): polycomb protein eed isoform X1 [K11462]
- suz12b (128615805): polycomb protein suz12-B isoform X1 [K11463]
- suz12a (128622181): polycomb protein suz12-A isoform X1 [K11463]
- scml2 (128602906): sex comb on midleg-like protein 2 isoform X1 [K11465]
- 128619264: sex comb on midleg-like protein 2 [K11465]
- phf1 (128599914): PHD finger protein 1 [K11467]
- yaf2 (128617964): YY1-associated factor 2 isoform X1 [K11468]
- rybpb (128614623): RING1 and YY1-binding protein B isoform X1 [K11469]
- rybpa (128619149): RING1 and YY1-binding protein A isoform X1 [K11469]
- pcgf6 (128605680): polycomb group RING finger protein 6 isoform X1 [K11470]
- asxl2 (128612485): putative Polycomb group protein ASXL2 isoform X1 [K11471]
- asxl1 (128619030): putative Polycomb group protein ASXL1 isoform X1 [K11471]
- jarid2a (128606116): protein Jumonji [K11478]
- jarid2b (128615906): protein Jumonji isoform X1 [K11478]
- aurkb (128622987): aurora kinase B isoform X1 [K11479; EC 2.7.11.1]
- mtf2 (128624070): metal-response element-binding transcription factor 2 [K11485]
- phf19 (128608120): PHD finger protein 19 isoform X1 [K11486]
- pcgf1 (128611786): polycomb group RING finger protein 1 isoform X1 [K11487]
- 128617665: polycomb group RING finger protein 3 isoform X1 [K11488]
- pcgf5a (128612808): polycomb group RING finger protein 5-A [K11489]
- pcgf5b (128617079): polycomb group RING finger protein 5-B [K11489]
- cbx3a (128600506): chromobox protein homolog 3a isoform X1 [K11586]
- cbx3b (128609474): chromobox protein homolog 3b isoform X1 [K11586]
- dcaf7 (128602923): DDB1- and CUL4-associated factor 7 [K11805]
- usp7 (128624429): ubiquitin carboxyl-terminal hydrolase 7 isoform X1 [K11838; EC 3.4.19.12]
- usp16 (128621037): ubiquitin carboxyl-terminal hydrolase 16 isoform X1 [K11844; EC 3.4.19.12]
- usp45 (128624189): ubiquitin carboxyl-terminal hydrolase 45 isoform X1 [K11844; EC 3.4.19.12]
- tex10 (128599900): pre-rRNA-processing protein IPI1 [K14827]
- wdr5 (128622191): WD repeat-containing protein 5 [K14963]
- hcfc1b (128608187): host cell factor 1b isoform X1 [K14966]
- ezh1 (128603001): histone-lysine N-methyltransferase EZH1 isoform X1 [K17451; EC 2.1.1.356]
- aebp2 (128623528): zinc finger protein AEBP2 [K17452]
- auts2b (128621134): autism susceptibility gene 2 protein isoform X1 [K23214]
- bcor (128602557): BCL-6 corepressor isoform X1 [K23215]
- 128615389: methyl-CpG-binding domain protein 5-like [K23219]
- mgaa (128612571): MAX dimerization protein MGA a [K23399]
- bcorl1 (128611193): BCL-6 corepressor-like protein 1 isoform X1 [K26199]
- fbrs (128617548): autism susceptibility gene 2 protein homolog isoform X1 [K26253]
- fbrsl1 (128625584): autism susceptibility gene 2 protein isoform X1 [K26254]
- lcor (128602600): ligand-dependent corepressor [K26260]
- sfmbt2 (128623081): scm-like with four MBT domains protein 2 isoform X1 [K26269]
- sfmbt1 (128624925): scm-like with four MBT domains protein 1 isoform X1 [K26269]
- mbd6 (128614621): methyl-CpG-binding domain protein 6 isoform X1 [K26585]

The pathway described above: Polycomb repressive complex - Ictalurus furcatus (blue catfish)
KEGG pathway ifu03083
Class: Genetic Information Processing > Chromosome
